Pathway: RNA degradation - Actinomadura sp. WMMB 499
KEGG pathway actw03018
Organism: Actinomadura sp. WMMB 499 (Prokaryotes > Bacteria > Actinomycetota > Actinomadura)
Genes are placed on KEGG's reference pathway by orthology. The organism may not use every step.
Class: Genetic Information Processing > Folding, sorting and degradation

The correct processing, quality control and turnover of cellular RNA molecules are critical to many aspects in the expression of genetic information. In eukaryotes, two major pathways of mRNA decay exist and both pathways are initiated by poly(A) shortening of the mRNA. In the 5' to 3' pathway, this is followed by decapping which then permits the 5' to 3' exonucleolytic degradation of transcripts. In the 3' to 5' pathway, the exosome, a large multisubunit complex, plays a key role. The exosome exists in archaeal cells, too. In bacteria, endoribonuclease E, a key enzyme involved in RNA decay and processing, organizes a protein complex called degradosome. RNase E or R interacts with the phosphate-dependent exoribonuclease polynucleotide phosphorylase, DEAD-box helicases, and additional factors in the RNA-degrading complex.

Genes:
- F7P10_22750: RNA degradosome polyphosphate kinase [K00937; EC 2.7.4.1]
- F7P10_34945: polyribonucleotide nucleotidyltransferase [K00962; EC 2.7.7.8]
- F7P10_20665: CCA tRNA nucleotidyltransferase [K00970; EC 2.7.7.19]
- F7P10_16060: phosphopyruvate hydratase [K01689; EC 4.2.1.11]
- F7P10_30030: phosphopyruvate hydratase [K01689; EC 4.2.1.11]
- F7P10_07205: RecQ family ATP-dependent DNA helicase [K03654; EC 5.6.2.4]
- recQ (F7P10_18640): DNA helicase RecQ [K03654; EC 5.6.2.4]
- groL (F7P10_13240): chaperonin GroEL [K04077; EC 5.6.1.7]
- groL (F7P10_25410): chaperonin GroEL [K04077; EC 5.6.1.7]
- F7P10_07865: ribonuclease E/G [K08300; EC 3.1.26.12]
- rny (F7P10_35185): ribonucrease Y [K18682; EC 3.1.-.-]
- ppk2 (F7P10_14975): polyphosphate kinase 2 [K22468; EC 2.7.4.34]
